A KEGG organism pathway
Organism: Cyanobacterium endosymbiont of Rhopalodia gibberula (Prokaryotes > Bacteria > Cyanobacteriota > unclassified Cyanobacteria)
Projected from a reference pathway through KEGG orthologs, so not all of it need apply to this organism.

Reactions
- UDP-N-acetyl-alpha-D-glucosamine => UDP-N-acetyl-3-(1-carboxyvinyl)-D-glucosamine. Phosphoenolpyruvate + UDP-N-acetyl-alpha-D-glucosamine <=> UDP-N-acetyl-3-(1-carboxyvinyl)-D-glucosamine + Orthophosphate (R00660, EC 2.5.1.7). Catalysed by UDP-N-acetylglucosamine 1-carboxyvinyltransferase: murA (RGRSB_1367).
- UDP-N-acetyl-3-(1-carboxyvinyl)-D-glucosamine => UDP-N-acetylmuramate. UDP-N-acetylmuramate + NAD+ <=> UDP-N-acetyl-3-(1-carboxyvinyl)-D-glucosamine + NADH + H+ (R03191, EC 1.3.1.98). Catalysed by UDP-N-acetylmuramate dehydrogenase: murB (RGRSB_1339).
- UDP-N-acetylmuramate => UDP-N-acetylmuramoyl-L-alanine. ATP + UDP-N-acetylmuramate + L-Alanine <=> ADP + Orthophosphate + UDP-N-acetylmuramoyl-L-alanine (R03193, EC 6.3.2.8). Catalysed by UDP-N-acetylmuramate--alanine ligase: murC (RGRSB_1340).
- UDP-N-acetylmuramoyl-L-alanine => UDP-N-acetylmuramoyl-L-alanyl-D-glutamate. ATP + UDP-N-acetylmuramoyl-L-alanine + D-Glutamate <=> ADP + Orthophosphate + UDP-N-acetylmuramoyl-L-alanyl-D-glutamate (R02783, EC 6.3.2.9). Catalysed by UDP-N-acetylmuramoylalanine--D-glutamate ligase: murD (RGRSB_1253).
- UDP-N-acetylmuramoyl-L-alanyl-gamma-D-glutamyl-L-lysine + D-Alanyl-D-alanine => UDPMurNAc(oyl-L-Ala-D-gamma-Glu-L-Lys-D-Ala-D-Ala). ATP + UDP-N-acetylmuramoyl-L-alanyl-gamma-D-glutamyl-L-lysine + D-Alanyl-D-alanine <=> ADP + Orthophosphate + UDPMurNAc(oyl-L-Ala-D-gamma-Glu-L-Lys-D-Ala-D-Ala) (R04573, EC 6.3.2.10). Catalysed by UDP-N-acetylmuramoyl-tripeptide--D-alanyl-D-alanine ligase: murF (RGRSB_0217).
- UDPMurNAc(oyl-L-Ala-D-gamma-Glu-L-Lys-D-Ala-D-Ala) + di-trans,poly-cis-Undecaprenyl phosphate => MurAc(oyl-L-Ala-D-gamma-Glu-L-Lys-D-Ala-D-Ala)-diphospho-undecaprenol. UDPMurNAc(oyl-L-Ala-D-gamma-Glu-L-Lys-D-Ala-D-Ala) + di-trans,poly-cis-Undecaprenyl phosphate <=> UMP + MurAc(oyl-L-Ala-D-gamma-Glu-L-Lys-D-Ala-D-Ala)-diphospho-undecaprenol (R05629, EC 2.7.8.13). Catalysed by phospho-N-acetylmuramoyl-pentapeptide-transferase: mraY (RGRSB_0502).
- MurAc(oyl-L-Ala-D-gamma-Glu-L-Lys-D-Ala-D-Ala)-diphospho-undecaprenol => Undecaprenyl-diphospho-N-acetylmuramoyl-(N-acetylglucosamine)-L-alanyl-gamma-D-glutamyl-L-lysyl-D-alanyl-D-alanine. MurAc(oyl-L-Ala-D-gamma-Glu-L-Lys-D-Ala-D-Ala)-diphospho-undecaprenol + UDP-N-acetyl-alpha-D-glucosamine <=> Undecaprenyl-diphospho-N-acetylmuramoyl-(N-acetylglucosamine)-L-alanyl-gamma-D-glutamyl-L-lysyl-D-alanyl-D-alanine + UDP (R05662, EC 2.4.1.227). Catalysed by UDP-N-acetylglucosamine--N-acetylmuramyl-(pentapeptide) pyrophosphoryl-undecaprenol N-acetylglucosamine transferase: murG (RGRSB_1500).
- Undecaprenyl-diphospho-N-acetylmuramoyl-(N-acetylglucosamine)-L-alanyl-gamma-D-glutamyl-L-lysyl-D-alanyl-D-alanine => Undecaprenyl-diphospho-N-acetylmuramoyl-(N-acetylglucosamine)-L-alanyl-D-isoglutaminyl-L-lysyl-D-alanyl-D-alanine. ATP + Undecaprenyl-diphospho-N-acetylmuramoyl-(N-acetylglucosamine)-L-alanyl-gamma-D-glutamyl-L-lysyl-D-alanyl-D-alanine + Ammonia <=> ADP + Orthophosphate + Undecaprenyl-diphospho-N-acetylmuramoyl-(N-acetylglucosamine)-L-alanyl-D-isoglutaminyl-L-lysyl-D-alanyl-D-alanine (R05030, EC 6.3.5.13). Catalysed by lipid II isoglutaminyl synthase (glutamine-hydrolysing): RGRSB_1747; lipid II isoglutaminyl synthase (glutamine-hydrolysing): RGRSB_1521.
- UDP-N-acetylmuramoyl-L-alanyl-D-glutamate => UDP-N-acetylmuramoyl-L-alanyl-gamma-D-glutamyl-meso-2,6-diaminopimelate. ATP + UDP-N-acetylmuramoyl-L-alanyl-D-glutamate + meso-2,6-Diaminoheptanedioate <=> ADP + Orthophosphate + UDP-N-acetylmuramoyl-L-alanyl-gamma-D-glutamyl-meso-2,6-diaminopimelate (R02788, EC 6.3.2.13). Catalysed by UDP-N-acetylmuramoyl-L-alanyl-D-glutamate--2,6-diaminopimelate ligase: murE (RGRSB_0302).
- UDP-N-acetylmuramoyl-L-alanyl-gamma-D-glutamyl-meso-2,6-diaminopimelate + D-Alanyl-D-alanine => UDP-N-acetylmuramoyl-L-alanyl-D-glutamyl-6-carboxy-L-lysyl-D-alanyl-D-alanine. ATP + UDP-N-acetylmuramoyl-L-alanyl-gamma-D-glutamyl-meso-2,6-diaminopimelate + D-Alanyl-D-alanine <=> ADP + Orthophosphate + UDP-N-acetylmuramoyl-L-alanyl-D-glutamyl-6-carboxy-L-lysyl-D-alanyl-D-alanine (R04617, EC 6.3.2.10). Catalysed by UDP-N-acetylmuramoyl-tripeptide--D-alanyl-D-alanine ligase: murF.
- UDP-N-acetylmuramoyl-L-alanyl-D-glutamyl-6-carboxy-L-lysyl-D-alanyl-D-alanine + di-trans,poly-cis-Undecaprenyl phosphate => Undecaprenyl-diphospho-N-acetylmuramoyl-L-alanyl-D-glutamyl-meso-2,6-diaminopimeloyl-D-alanyl-D-alanine. UDP-N-acetylmuramoyl-L-alanyl-D-glutamyl-6-carboxy-L-lysyl-D-alanyl-D-alanine + di-trans,poly-cis-Undecaprenyl phosphate <=> UMP + Undecaprenyl-diphospho-N-acetylmuramoyl-L-alanyl-D-glutamyl-meso-2,6-diaminopimeloyl-D-alanyl-D-alanine (R05630, EC 2.7.8.13). Catalysed by phospho-N-acetylmuramoyl-pentapeptide-transferase: mraY.
- Undecaprenyl-diphospho-N-acetylmuramoyl-L-alanyl-D-glutamyl-meso-2,6-diaminopimeloyl-D-alanyl-D-alanine => Undecaprenyl-diphospho-N-acetylmuramoyl-(N-acetylglucosamine)-L-alanyl-D-glutamyl-meso-2,6-diaminopimeloyl-D-alanyl-D-alanine. Undecaprenyl-diphospho-N-acetylmuramoyl-L-alanyl-D-glutamyl-meso-2,6-diaminopimeloyl-D-alanyl-D-alanine + UDP-N-acetyl-alpha-D-glucosamine <=> Undecaprenyl-diphospho-N-acetylmuramoyl-(N-acetylglucosamine)-L-alanyl-D-glutamyl-meso-2,6-diaminopimeloyl-D-alanyl-D-alanine + UDP (R05032, EC 2.4.1.227). Catalysed by UDP-N-acetylglucosamine--N-acetylmuramyl-(pentapeptide) pyrophosphoryl-undecaprenol N-acetylglucosamine transferase: murG.
- UDP-N-acetyl-3-(1-carboxyvinyl)-D-glucosamine => UDP-N-acetylmuramate. UDP-N-acetylmuramate + NADP+ <=> UDP-N-acetyl-3-(1-carboxyvinyl)-D-glucosamine + NADPH + H+ (R03192, EC 1.3.1.98). Catalysed by UDP-N-acetylmuramate dehydrogenase: murB.
- D-Alanine <=> D-Alanyl-D-alanine. ATP + 2 D-Alanine <=> ADP + Orthophosphate + D-Alanyl-D-alanine (R01150, EC 6.3.2.4). Catalysed by D-alanine-D-alanine ligase: ddl (RGRSB_1259).
- trans,trans-Farnesyl diphosphate => di-trans,poly-cis-Undecaprenyl diphosphate. trans,trans-Farnesyl diphosphate + 8 Isopentenyl diphosphate <=> di-trans,poly-cis-Undecaprenyl diphosphate + 8 Diphosphate (R06447, EC 2.5.1.31). Catalysed by undecaprenyl diphosphate synthase: uppS (RGRSB_1516).
- di-trans,poly-cis-Undecaprenyl diphosphate => di-trans,poly-cis-Undecaprenyl phosphate. di-trans,poly-cis-Undecaprenyl diphosphate + H2O <=> di-trans,poly-cis-Undecaprenyl phosphate + Orthophosphate (R05627, EC 3.6.1.27). Catalysed by undecaprenyl-diphosphatase: bacA (RGRSB_0039).

Other genes on the map
- RGRSB_1798: penicillin-binding protein 1A [K05366; EC 2.4.99.28, 3.4.16.4]
- RGRSB_0259: penicillin binding protein, transpeptidase [K05515; EC 3.4.16.4]
- RGRSB_1402: penicillin-binding protein [K03587; EC 3.4.16.4]
- RGRSB_0135: putative D-alanyl-D-alanine carboxypeptidase [K07259; EC 3.4.16.4, 3.4.21.-]
- RGRSB_0269: carboxypeptidase [K07260; EC 3.4.17.14]

This pathway is Peptidoglycan biosynthesis - Cyanobacterium endosymbiont of Rhopalodia gibberula.
KEGG pathway cer00550
Class: Metabolism > Glycan biosynthesis and metabolism
